Organism: Massarina eburnea CBS 473.64. Proteins placed by automatic annotation (unreviewed entries).

Other members. Genes: P280DRAFT_520964 (A0A6A6RS21), P280DRAFT_488998 (A0A6A6S6E9)

Pathway: selenocysteinyl-tRNA(Sec) biosynthesis (aminoacyl-trna biosynthesis) in Massarina eburnea CBS 473.64.
